# Sulfur relay system - Nocardioides mesophilus
KEGG pathway nmes04122
Organism: Nocardioides mesophilus (Prokaryotes > Bacteria > Actinomycetota > Nocardioides)
Genes are placed on KEGG's reference pathway by orthology. The organism may not use every step.
Class: Genetic Information Processing > Folding, sorting and degradation

Interactions and regulation (reference wiring, genes placed by orthology)
- Key: -> activation, -| inhibition, => induced expression, =| repressed expression, --- binding, -+- dissociation, ..> indirect effect, -/- lost interaction, ... state change.
- H9L09_01460 [iscS]/H9L09_16120 [iscS] -> H9L09_00300 [TST]/H9L09_06580 [TST]
- H9L09_01460 [iscS]/H9L09_16120 [iscS] -> H9L09_01465 [tusA]
- H9L09_03405 [moaD]/H9L09_05315 [moaD]/H9L09_06625 [moaD] --- moeZ
- H9L09_03405 [moaD]/H9L09_05315 [moaD]/H9L09_06625 [moaD] -> H9L09_14685 [MOCS2B]
- H9L09_01460 [iscS]/H9L09_16120 [iscS] -> moeZ

Genes
- H9L09_01460: aminotransferase class V-fold PLP-dependent enzyme [K04487; EC 2.8.1.7]
- H9L09_16120: cysteine desulfurase [K04487; EC 2.8.1.7]
- H9L09_00300: sulfurtransferase [K01011; EC 2.8.1.1, 2.8.1.2]
- H9L09_06580: sulfurtransferase [K01011; EC 2.8.1.1, 2.8.1.2]
- H9L09_01465: sulfurtransferase TusA family protein [K04085; EC 2.8.1.-]
- mnmA (H9L09_16125): tRNA 2-thiouridine(34) synthase MnmA [K00566; EC 2.8.1.13]
- H9L09_14685: molybdenum cofactor biosynthesis protein MoaE [K03635; EC 2.8.1.12]
- moaA (H9L09_21035): GTP 3',8-cyclase MoaA [K03639; EC 4.1.99.22]
- H9L09_03405: MoaD family protein [K03636]
- H9L09_05315: MoaD/ThiS family protein [K03636]
- H9L09_06625: MoaD/ThiS family protein [K03636]
- moeZ (H9L09_14560): adenylyltransferase/sulfurtransferase MoeZ [K21147; EC 2.7.7.80, 2.7.7.-, 2.8.1.11, 2.8.1.-]
- moaC (H9L09_13380): cyclic pyranopterin monophosphate synthase MoaC [K03637; EC 4.6.1.17]
- H9L09_03400: cysteine synthase [K21148; EC 2.5.1.113]
- H9L09_03410: M67 family metallopeptidase [K21140; EC 3.13.1.6]
